61622 (GEMsforTrophicLevels): Artificial reactions
Organism: Rhinopithecus roxellana
18 reactions.

1. HMR_9725
   NADP+ [cytosol] + NADPH [nucleus] ⇌ NADP+ [nucleus] + NADPH [cytosol]

2. vitaminA
   11-cis-retinol [cytosol] + 18-hydroxy-all-trans-retinoate [cytosol] + 18-hydroxy-all-trans-retinoate [endoplasmic reticulum] + 4-hydroxyvitamin A1 [cytosol] + 4-hydroxyvitamin A1 [endoplasmic reticulum] + 4-OH-13-cis-retinal [cytosol] + 4-OH-13-cis-retinal [endoplasmic reticulum] + 4-OH-retinal [cytosol] + 4-OH-retinal [endoplasmic reticulum] + 4-oxo-13-cis-retinoate [endoplasmic reticulum] + 4-oxo-9-cis-retinal [cytosol] + 4-oxo-9-cis-retinal [endoplasmic reticulum] + 4-oxo-9-cis-retinoyl-beta-glucuronide [cytosol] + 4-oxo-9-cis-retinoyl-beta-glucuronide [endoplasmic reticulum] + 4-oxo-all-trans-retinoate [cytosol] + 4-oxo-all-trans-retinoate [endoplasmic reticulum] + 4-oxoretinol [cytosol] + 5,8-epoxy-13-cis-retinoate [cytosol] + 9-cis-retinol [cytosol] + N-retinylidene-N-retinylethanolamine [cytosol] → vitamin A derivatives [cytosol]

3. cofactors_vitamins
   [protein]-N6-(lipoyl)lysine [cytosol] + biotin [cytosol] + CoA [cytosol] + cobamide-coenzyme [mitochondria] + cytochrome-C [mitochondria] + FADH2 [cytosol] + L-carnitine [cytosol] + NADH [cytosol] + NADPH [cytosol] + riboflavin [cytosol] + tetrahydrobiopterin [cytosol] + THF [cytosol] + ubiquinol [mitochondria] + 0.1 vitamin A derivatives [cytosol] + 0.1 vitamin D derivatives [cytosol] + 0.1 vitamin E derivatives [cytosol] → cofactors and vitamins [cytosol]

4. biomass_components
   alanine [cytosol] + arginine [cytosol] + asparagine [cytosol] + aspartate [cytosol] + cholesterol [cytosol] + cholesterol-ester pool [endoplasmic reticulum] + CL pool [cytosol] + cysteine [cytosol] + DNA [nucleus] + DNA-5-methylcytosine [nucleus] + glutamate [cytosol] + glutamine [cytosol] + glycine [cytosol] + histidine [cytosol] + isoleucine [cytosol] + leucine [cytosol] + lipid droplet [cytosol] + lysine [cytosol] + methionine [cytosol] + phenylalanine [cytosol] + phosphatidate-LD-TAG pool [cytosol] + PI pool [cytosol] + proline [cytosol] + RNA [cytosol] + serine [cytosol] + SM pool [cytosol] + threonine [cytosol] + tryptophan [cytosol] + tyrosine [cytosol] + valine [cytosol] + glycogen [cytosol] + cofactors and vitamins [cytosol] → biomass [cytosol] Closed in the default model.

5. HMR Biomass Renal Cancer Reaction (biomass_HMR_RenalCancer), EC 2.5.1.18
   0.0031466 1,2-diacylglycerol-LD-TAG pool [cytosol] + 0.0012642 2-lysolecithin pool [cytosol] + 0.11871 alanine [cytosol] + 0.0009274 arginine [cytosol] + 0.012056 asparagine [cytosol] + 0.69277 aspartate [cytosol] + 0.0082708 cholesterol [cytosol] + 0.0065713 cholesterol-ester pool [endoplasmic reticulum] + 0.00057356 CL pool [cytosol] + 0.0012056 cysteine [cytosol] + 0.007581 DNA [nucleus] + 0.16786 glutamate [cytosol] + 0.19104 glutamine [cytosol] + 0.13911 glycine [cytosol] + 0.028749 histidine [cytosol] + 0.0037096 isoleucine [cytosol] + 0.011129 leucine [cytosol] + 0.009274 lysine [cytosol] + 0.0018548 methionine [cytosol] + 0.017171 PC-LD pool [cytosol] + 0.020051 PE-LD pool [cytosol] + 0.0037096 phenylalanine [cytosol] + 0.016414 phosphatidate-LD-TAG pool [cytosol] + 0.0030972 PI pool [cytosol] + 0.017992 proline [cytosol] + 0.005891 PS-LD pool [cytosol] + 0.0308145 RNA [cytosol] + 0.037096 serine [cytosol] + 0.0024143 SM pool [cytosol] + 0.027482 TAG-LD pool [cytosol] + 0.020403 threonine [cytosol] + 0.0009274 tryptophan [cytosol] + 0.0055644 tyrosine [cytosol] + 0.012056 valine [cytosol] + 0.26551 glycogen [cytosol] + 0.001 cofactors and vitamins [cytosol] + 0.0038601 1-acylglycerol-3P pool [cytosol] → biomass [cytosol] Closed in the default model.

6. vitaminD
   24-oxo-1alpha,23,25-trihydroxyvitamin D3 [cytosol] + 24-oxo-1alpha,23,25-trihydroxyvitamin D3 [mitochondria] + 25-hydroxyvitamin D3-26,23-lactone [cytosol] + 25-hydroxyvitamin D3-26,23-lactone [mitochondria] → vitamin D derivatives [cytosol]

7. vitaminE
   3-carboxy-alpha-chromanol + gamma-CEHC-glucuronide → vitamin E derivatives  (cytosol)

8. xenobiotics
   (1aalpha,2beta,3alpha,11calpha)-1a,2,3,11c-tetrahydro-6,11-dimethylbenzo[6,7]phenanthro[3,4-b]oxirene-2,3-diol [cytosol] + (1R)-hydroxy-(2R)-glutathionyl-1,2-dihydronaphthalene [cytosol] + (1S)-hydroxy-(2S)-glutathionyl-1,2-dihydronaphthalene [cytosol] + 1,2-dihydroxy-3,4-epoxy-1,2,3,4-tetrahydronaphthalene [cytosol] + 1,2-naphthoquinone [cytosol] + 1,4-naphthoquinone [cytosol] + 1-naphthylamine [cytosol] + 1-nitro-5,6-dihydroxy-dihydronaphthalene [cytosol] + 1-nitro-5-glutathionyl-6-hydroxy-5,6-dihydronaphthalene [cytosol] + 1-nitro-5-hydroxy-6-glutathionyl-5,6-dihydronaphthalene [cytosol] + 1-nitro-7-glutathionyl-8-hydroxy-7,8-dihydronaphthalene [cytosol] + 1-nitro-7-hydroxy-8-glutathionyl-7,8-dihydronaphthalene [cytosol] + 2,2-dichloro-1,1-ethanediol [cytosol] + 2,3-dihydro-2-S-glutathionyl-3-hydroxy bromobenzene [cytosol] + 2-bromophenol [cytosol] + 3,4-dihydro-3-hydroxy-4-S-glutathionyl bromobenzene [cytosol] + 3-succinoylpyridine [cytosol] + 4-(methylnitrosamino)-1-(1-oxido-3-pyridinyl)-1-butanone [cytosol] + 4-(methylnitrosamino)-1-(3-pyridyl)-1-butanol glucuronide [cytosol] + 4-(methylnitrosamino)-1-(3-pyridyl-N-oxide)-1-butanol [cytosol] + 4,5-dihydro-4-hydroxy-5-S-glutathionyl-benzo[a]pyrene [cytosol] + 4-bromo-3,5-cyclohexadiene-1,2-dione [cytosol] + 6-[2,3-dihydroxy-1-(hydroxymethyl)propyl]-1,2-dihydro-7-hydroxy-9-methoxy-cyclopenta[c][1]benzopyran-3,4-dione [cytosol] + 7,8-dihydro-7-hydroxy-8-S-glutathionyl-benzo[a]pyrene [cytosol] + 7-hydroxymethyl-12-methylbenz[a]anthracene sulfate [cytosol] + 9-hydroxybenzo[a]pyrene-4,5-oxide [cytosol] + aflatoxin B1-endo-8,9-epoxide [cytosol] + aflatoxin B1-exo-8,9-epoxide-GSH [cytosol] + aflatoxin M1-8,9-epoxide [cytosol] + aflatoxin Q1 [cytosol] + benzo[a]pyrene-7,8-dihydrodiol-9,10-oxide [cytosol] + dichloroacetate [cytosol] + gamma-hydroxy-3-pyridinebutanoate [cytosol] + 2 hydrobromic acid [cytosol] + hydrochloride [cytosol] + nitrogen [cytosol] + NNAL-N-glucuronide [cytosol] + N-nitrosomethanamine [cytosol] + S-(1,2-dichlorovinyl)glutathione [cytosol] + S-(2,2-dichloro-1-hydroxy)ethyl glutathione [cytosol] + S-(2-hydroxyethyl)glutathione [cytosol] + trans-5,6-dihydro-5,6-dihydroxy-7,12-dimethylbenz[a]anthracene [cytosol] + trichloroethanol glucuronide [cytosol] → xenobiotics [extracellular]

9. arachidonates
   (11R)-HPETE [cytosol] + (13E)-11alpha-hydroxy-9,15-dioxoprost-13-enoate [cytosol] + (13E)-tetranor-16-carboxy-LTE4 [peroxisome] + (18R)-hydroxy-(5Z,8Z,11Z,14Z,16E)-eicosapentaenoic acid [cytosol] + 10,11-dihydro-12R-hydroxy-LTC4 [cytosol] + 10,11-dihydro-12R-hydroxy-LTC4 [mitochondria] + 10,11-dihydro-12R-hydroxy-LTC4 [peroxisome] + 10-HETE [cytosol] + 10-HETE [endoplasmic reticulum] + 10-hydroxy-octadec-(12Z)-enoate-9-beta-D-glucuronide [cytosol] + 10-hydroxy-octadec-(12Z)-enoate-9-beta-D-glucuronide [endoplasmic reticulum] + 11,12,15-THETA [cytosol] + 11,12-DHET [cytosol] + 11,12-dihydroxy-(5E,7E,9E,14Z)-eicosatetraenoate [cytosol] + 11,14,15-THETA [cytosol] + 11,15-cyclo-8,12,14-trihydroxy-(5Z,9E)-eicosadienoic acid [cytosol] + 11beta-hydroxyandrost-4-ene-3,17-dione [cytosol] + 11beta-hydroxyandrost-4-ene-3,17-dione [mitochondria] + 11beta-hydroxyandrost-4-ene-3,17-dione [endoplasmic reticulum] + 11-dehydro-thromboxane B2 [cytosol] + 11-HETE [cytosol] + 11-HpODE [cytosol] + 11-trans-LTE4 [cytosol] + 12(R)-HPETE [cytosol] + 12(S)-HHT [cytosol] + 12,20-diHETE [cytosol] + 12,20-diHETE [endoplasmic reticulum] + 12,20-dioxo-LTB4 [cytosol] + 12-epi-LTB4 [cytosol] + 12-hetre [cytosol] + 12-hydroperoxyeicosatetraenoate-glyceryl-ester [cytosol] + 12-hydroxy-13-O-D-glucuronoside-octadec-(9Z)-enoate [cytosol] + 12-hydroxy-13-O-D-glucuronoside-octadec-(9Z)-enoate [endoplasmic reticulum] + 12-hydroxy-arachidonate [endoplasmic reticulum] + 12-O-D-glucuronoside-13-hydroxyoctadec-(9Z)-enoate [cytosol] + 12-O-D-glucuronoside-13-hydroxyoctadec-(9Z)-enoate [endoplasmic reticulum] + 12-oxo-10,11-dihydro-20-COOH-LTB4 [cytosol] + 12-oxo-10,11-dihydro-20-COOH-LTB4 [endoplasmic reticulum] + 12-oxo-c-LTB3 [endoplasmic reticulum] + 12-oxoETE [cytosol] + 13(S)-HODE [cytosol] + 13,14-dihydro-15-keto-PGD2 [cytosol] + 13,14-dihydro-lipoxin A4 [cytosol] + 13-cis-retinoyl-beta-D-glucuronide [endoplasmic reticulum] + 13-HETE [cytosol] + 14,15-DHET [cytosol] + 14,15-EET [endoplasmic reticulum] + 15(S)-HEPE [cytosol] + 15(S)-HETrE [cytosol] + 15-deoxy-delta-12,14-PGD2 [cytosol] + 15-deoxy-delta-12,14-PGJ2 [cytosol] + 15-deoxy-PGD2 [cytosol] + 15-epi-lipoxin A4 [cytosol] + 15-epi-lipoxin A4 [peroxisome] + 15-epi-lipoxin A4 [endoplasmic reticulum] + 15-epi-lipoxin A5 [cytosol] + 15-epi-lipoxin A5 [peroxisome] + 15-epi-lipoxin A5 [endoplasmic reticulum] + 15-epi-lipoxin B4 [cytosol] + 15-epi-lipoxin B4 [peroxisome] + 15-epi-lipoxin B4 [endoplasmic reticulum] + 15-epi-lipoxin B5 [cytosol] + 15-epi-lipoxin B5 [peroxisome] + 15-epi-lipoxin B5 [endoplasmic reticulum] + 15-keto-prostaglandin F2alpha [cytosol] + 15-oxo-prostaglandin E2-glyceryl ester [cytosol] + 16(R)-HETE [cytosol] + 16,18-oxo-18-CoA-dinor-LTE4 [peroxisome] + 17-HETE [cytosol] + 18-COOH-LTB4 [mitochondria] + 18-COOH-LTE4 [peroxisome] + 18-HETE [cytosol] + 18-hydroxy-arachidonate [endoplasmic reticulum] + 19(S)-HETE [cytosol] + 20-hydroxy-5S-HETE [cytosol] + 20-hydroxy-LTB5 [cytosol] + 20-hydroxy-LTB5 [endoplasmic reticulum] + 20-OH-hepoxilin A3 [cytosol] + 20-OH-hepoxilin A3 [endoplasmic reticulum] + 20-trihydroxy-LTB4 [cytosol] + 3(S),10(R)-OH-octadeca-6-trans-4,12-cis-trienoate [mitochondria] + 3(S),10(R)-OH-octadeca-6-trans-4,12-cis-trienoate [peroxisome] + 5(S),6(S)-epoxy-15(R)-HEPE [nucleus] + 5(S)-HEPE [peroxisome] + 5(S)-HpEPE [nucleus] + 5,12,18R-TriHEPE [cytosol] + 5,12,20-TriHETE [cytosol] + 5,12-dihydroxy-(6E)-LTB5 [cytosol] + 5,15-DiHETE [cytosol] + 5,6-DHET [cytosol] + 5,6-EET [endoplasmic reticulum] + 5,6-epoxy-(8Z)-tetradecenoic acid [cytosol] + 5-oxo-12(R)-hydroxy-eicosa-(8E,10E,14Z)-trienoyl-CoA [cytosol] + 5-oxo-12(R)-hydroxy-eicosa-(8E,10E,14Z)-trienoyl-CoA [endoplasmic reticulum] + 5-oxo-12(S)-hydroxy-eicosa-(8E,10E,14Z)-trienoyl-CoA [cytosol] + 5-oxo-12(S)-hydroxy-eicosa-(8E,10E,14Z)-trienoyl-CoA [endoplasmic reticulum] + 6,7-dihydro-12-epi-LTB4 [cytosol] + 6,7-dihydro-12-epi-LTB4 [mitochondria] + 6,7-dihydro-12-epi-LTB4 [peroxisome] + 6,7-dihydro-LTB4 [cytosol] + 6,7-dihydro-LTB4 [mitochondria] + 6,7-dihydro-LTB4 [peroxisome] + 6,7-dihydro-LTB4 [endoplasmic reticulum] + 6-oxo-prostaglandin E1 [cytosol] + 6-oxo-prostaglandin F1alpha [endoplasmic reticulum] + 6-trans-12-epi-LTB4 [cytosol] + 6-trans-12-epi-LTB4 [mitochondria] + 6-trans-12-epi-LTB4 [peroxisome] + 6-trans-LTB4 [cytosol] + 6-trans-LTB4 [mitochondria] + 6-trans-LTB4 [peroxisome] + 7-HETE [cytosol] + 8(S)-HETE [cytosol] + 8,9-DHET [cytosol] + 8,9-EET [endoplasmic reticulum] + 8,9-epoxy-(5Z)-tetradecenoic acid [cytosol] + 8-HETE [cytosol] + 9-HETE [cytosol] + hepoxilin A3-c [cytosol] + hepoxilin A3-c [peroxisome] + leukotriene D5 [cytosol] + lipoxin A4 [nucleus] + lipoxin A4 [peroxisome] + lipoxin A4 [endoplasmic reticulum] + lipoxin B4 [peroxisome] + lipoxin B4 [endoplasmic reticulum] + malonic-dialdehyde [cytosol] + N-acetyl-LTE4 [cytosol] + N-acetyl-LTE4 [nucleus] + omega-carboxy-trinor-LTB4 [mitochondria] + omega-carboxy-trinor-LTB4 [peroxisome] + prostaglandin E2 [endoplasmic reticulum] + prostaglandin E3 [nucleus] + prostaglandin H1 [endoplasmic reticulum] + prostaglandin J2 [endoplasmic reticulum] + prostaglandin-PGB2-glyceryl ester [cytosol] + prostaglandin-PGE2-1-glyceryl ester [cytosol] + prostaglandin-PGE2-3-glyceryl ester [cytosol] + S-(11-hydroxy-9-deoxy-delta12-PGD2)-glutathione [cytosol] + S-(11-OH-9-deoxy-delta9,12-PGD2)-glutathione [cytosol] + S-(PGA1)-glutathione [cytosol] + S-(PGA2)-glutathione [cytosol] + S-(PGJ2)-glutathione [cytosol] + trioxilin A3 [cytosol] + trioxilin A3 [peroxisome] + trioxilin A3 [endoplasmic reticulum] + trioxilin B3 [cytosol] → arachidonate derivatives [extracellular]

10. steroids
   16alpha-hydroxyestrone [cytosol] + 16alpha-hydroxyestrone [endoplasmic reticulum] + 19-hydroxytestosterone [endoplasmic reticulum] + 21-hydroxyallopregnanolone [cytosol] + 27alpha-hydroxy-7-dehydrocholesterol [cytosol] + 2-hydroxy-17beta-estradiol-1-S-glutathione [cytosol] + 2-hydroxy-17beta-estradiol-1-S-glutathione [mitochondria] + 2-hydroxy-17beta-estradiol-1-S-glutathione [peroxisome] + 2-hydroxy-17beta-estradiol-1-S-glutathione [endoplasmic reticulum] + 2-hydroxy-17beta-estradiol-4-S-glutathione [cytosol] + 2-hydroxy-17beta-estradiol-4-S-glutathione [mitochondria] + 2-hydroxy-17beta-estradiol-4-S-glutathione [peroxisome] + 2-hydroxy-17beta-estradiol-4-S-glutathione [endoplasmic reticulum] + 2-hydroxy-3-methoxy-17beta-estradiol [cytosol] + 2-hydroxy-3-methoxyestrone [cytosol] + 2-hydroxyestradiol-17beta [lysosome] + 2-hydroxyestradiol-17beta [endoplasmic reticulum] + 2-hydroxyestrone-1-S-glutathione [cytosol] + 2-hydroxyestrone-1-S-glutathione [mitochondria] + 2-hydroxyestrone-1-S-glutathione [peroxisome] + 2-hydroxyestrone-1-S-glutathione [endoplasmic reticulum] + 2-hydroxyestrone-4-S-glutathione [cytosol] + 2-hydroxyestrone-4-S-glutathione [mitochondria] + 2-hydroxyestrone-4-S-glutathione [peroxisome] + 2-hydroxyestrone-4-S-glutathione [endoplasmic reticulum] + 2-methoxyestradiol-17beta [cytosol] + 2-methoxyestrone [cytosol] + 2-methoxyestrone [endoplasmic reticulum] + 3alpha,7alpha,12alpha,25-tetrahydroxy-5beta-cholestane-24-one [endoplasmic reticulum] + 3alpha-hydroxy-5alpha-pregnan-20-one [cytosol] + 3-monoiodo-L-thyronine [endoplasmic reticulum] + 3-O-methyldopa [cytosol] + 4-(2-amino-3-hydroxyphenyl)-4-oxobutanoic acid-O-glucoside [cytosol] + 4-(methylnitrosamino)-1-(1-oxido-3-pyridinyl)-1-butanone [cytosol] + 4,6,7-trihydroxy-1,2,3,4-tetrahydroisoquinoline [cytosol] + 4,6-dihydroxyquinoline [cytosol] + 4,8-dihydroxyquinoline [cytosol] + 4-hydroxy-17beta-estradiol-2-S-glutathione [cytosol] + 4-hydroxy-17beta-estradiol-2-S-glutathione [mitochondria] + 4-hydroxy-17beta-estradiol-2-S-glutathione [peroxisome] + 4-hydroxy-17beta-estradiol-2-S-glutathione [endoplasmic reticulum] + 4-hydroxy-2-nonenal [cytosol] + 4-hydroxyestrone-2-S-glutathione [cytosol] + 4-hydroxyestrone-2-S-glutathione [mitochondria] + 4-hydroxyestrone-2-S-glutathione [peroxisome] + 4-hydroxyestrone-2-S-glutathione [endoplasmic reticulum] + 4-methoxy-17beta-estradiol [cytosol] + 4-methoxyestrone [cytosol] + estrone-2,3-semiquinone [endoplasmic reticulum] + estrone-3,4-semiquinone [endoplasmic reticulum] + methaneselenol [cytosol] → steroids [extracellular]

11. Generic Human Biomass Reaction (biomass_Recon3D)
   0.505626 alanine [cytosol] + 0.35926 arginine [cytosol] + 0.279425 asparagine [cytosol] + 0.352607 aspartate [cytosol] + 20.7045 ATP [cytosol] + 0.020401 cholesterol [cytosol] + 0.011658 CL pool [cytosol] + 0.039036 CTP [cytosol] + 0.046571 cysteine [cytosol] + 0.013183 dATP [nucleus] + 0.009442 dCTP [nucleus] + 0.009898 dGTP [nucleus] + 0.013091 dTTP [nucleus] + 0.275194 glucose-6-phosphate [cytosol] + 0.385872 glutamate [cytosol] + 0.325996 glutamine [cytosol] + 0.538891 glycine [cytosol] + 0.036117 GTP [cytosol] + 20.6508 H2O [cytosol] + 0.126406 histidine [cytosol] + 0.286078 isoleucine [cytosol] + 0.545544 leucine [cytosol] + 0.592114 lysine [cytosol] + 0.153018 methionine [cytosol] + 0.154463 PC-LD pool [cytosol] + 0.055374 PE-LD pool [cytosol] + 0.259466 phenylalanine [cytosol] + 0.023315 PI pool [cytosol] + 0.412484 proline [cytosol] + 0.005829 PS-LD pool [cytosol] + 0.392525 serine [cytosol] + 0.017486 SM pool [cytosol] + 0.31269 threonine [cytosol] + 0.013306 tryptophan [cytosol] + 0.159671 tyrosine [cytosol] + 0.053446 UTP [cytosol] + 0.352607 valine [cytosol] + 0.002914 PG-CL pool [cytosol] → 20.6508 ADP [cytosol] + 20.6508 H+ [cytosol] + 20.6508 Pi [cytosol] + biomass [cytosol] Closed in the default model.

12. Biomass maintenance reaction without replication precursors (biomass_maintenance_Recon3D)
   0.50563 alanine + 0.35926 arginine + 0.27942 asparagine + 0.35261 aspartate + 20.7045 ATP + 0.020401 cholesterol + 0.011658 CL pool + 0.039036 CTP + 0.046571 cysteine + 0.27519 glucose-6-phosphate + 0.38587 glutamate + 0.326 glutamine + 0.53889 glycine + 0.036117 GTP + 20.6508 H2O + 0.12641 histidine + 0.28608 isoleucine + 0.54554 leucine + 0.59211 lysine + 0.15302 methionine + 0.15446 PC-LD pool + 0.055374 PE-LD pool + 0.25947 phenylalanine + 0.023315 PI pool + 0.41248 proline + 0.005829 PS-LD pool + 0.39253 serine + 0.017486 SM pool + 0.31269 threonine + 0.013306 tryptophan + 0.15967 tyrosine + 0.053446 UTP + 0.35261 valine + 0.002914 PG-CL pool → 20.6508 ADP + 20.6508 H+ + 20.6508 Pi + biomass  (cytosol) Closed in the default model.

13. Biomass maintenance reaction without replication, transcription, and translation precursors (biomass_maintenance_noTrTr_Recon3D)
   20.7045 ATP + 0.020401 cholesterol + 0.011658 CL pool + 0.27519 glucose-6-phosphate + 20.6508 H2O + 0.15446 PC-LD pool + 0.055374 PE-LD pool + 0.023315 PI pool + 0.005829 PS-LD pool + 0.017486 SM pool + 0.002914 PG-CL pool → 20.6508 ADP + 20.6508 H+ + 20.6508 Pi + biomass  (cytosol) Closed in the default model.

14. Protein pool for biomass reaction (HMR_10062)
   0.0721 glycyl-tRNA(gly) + 0.0801 L-alanyl-tRNA(ala) + 0.0512 L-arginyl-tRNA(arg) + 0.0375 L-asparaginyl-tRNA(asn) + 0.0556 L-aspartyl-tRNA(asp) + 0.0183 L-cysteinyl-tRNA(cys) + 0.0428 L-glutaminyl-tRNA(gln) + 0.0783 L-glutamyl-tRNA(glu) + 0.0228 L-histidyl-tRNA(his) + 0.0442 L-isoleucyl-tRNA(ile) + 0.0911 L-leucyl-tRNA(leu) + 0.0719 L-lysyl-tRNA(lys) + 0.0222 L-methionyl-tRNA(met) + 0.0368 L-phenylalanyl-tRNA(phe) + 0.051 L-prolyl-tRNA(pro) + 0.0661 L-seryl-tRNA(ser) + 0.0535 L-threonyl-tRNA(thr) + 0.0098 L-tryptophanyl-tRNA(trp) + 0.0281 L-tyrosyl-tRNA(tyr) + 0.0667 L-valyl-tRNA(val) → 0.0801 tRNA(ala) + 0.0512 tRNA(arg) + 0.0375 tRNA(asn) + 0.0556 tRNA(asp) + 0.0183 tRNA(cys) + 0.0428 tRNA(gln) + 0.0783 tRNA(glu) + 0.0721 tRNA(gly) + 0.0228 tRNA(his) + 0.0442 tRNA(ile) + 0.0911 tRNA(leu) + 0.0719 tRNA(lys) + 0.0222 tRNA(met) + 0.0368 tRNA(phe) + 0.051 tRNA(pro) + 0.0661 tRNA(ser) + 0.0535 tRNA(thr) + 0.0098 tRNA(trp) + 0.0281 tRNA(tyr) + 0.0667 tRNA(val) + protein pool biomass  (cytosol)

15. Generic human cell biomass reaction (biomass_human)
   45 ATP [cytosol] + 0.0267 DNA [nucleus] + 45 H2O [cytosol] + 0.1124 RNA [cytosol] + 0.4062 glycogen [cytosol] + 0.0012 cofactor pool biomass [cytosol] + 5.3375 protein pool biomass [cytosol] + 0.2212 lipid pool biomass [cytosol] + 0.4835 metabolite pool biomass [cytosol] → 45 H+ [cytosol] + 45 Pi [cytosol] + biomass [cytosol]

16. Lipid pool for biomass reaction (HMR_10063)
   0.1155 cholesterol + 0.0115 cholesterol-ester pool + 0.0205 CL pool + 0.5029 PC-LD pool + 0.1905 PE-LD pool + 0.0692 PI pool + 0.019 PS-LD pool + 0.0613 SM pool + 0.0096 PG-CL pool → lipid pool biomass  (cytosol)

17. Small metabolite pool for biomass reaction (HMR_10064)
   0.0043 (S)-dihydroorotate + 0.0014 2,3-bisphospho-D-glycerate + 0.0022 3-phospho-D-glycerate + 0.0025 3-phosphoserine + 0.0002 acetyl-CoA + 0.0033 ADP + 0.0046 AKG + 0.0404 alanine + 0.0002 AMP + 0.0015 arginine + 0.0012 asparagine + 0.0865 aspartate + 0.0271 ATP + 0.0034 citrate + 0.0234 CoA + 0.0052 CTP + 0.0005 cysteine + 0.0001 dAMP + 0.0002 dCMP + 0.0094 DHAP + 0.0088 fructose-1,6-bisphosphate + 0.0006 fructose-6-phosphate + 0.0028 fumarate + 0.0008 GAP + 0.0002 GDP + 0.0039 glucose-6-phosphate + 0.3694 glutamate + 0.0998 glutamine + 0.0215 glycine + 0.0001 GMP + 0.0179 GSH + 0.0001 GSSG + 0.0039 GTP + 0.0024 histidine + 0.0002 isocitrate + 0.0102 isoleucine + 0.0102 leucine + 0.0029 lysine + 0.0081 malate + 0.0037 methionine + 0.0029 NAD+ + 0.0004 NADH + 0.0002 NADP+ + 0.0004 NADPH + 0.0049 phenylalanine + 0.0102 phenylpyruvate + 0.0071 proline + 0.034 pyruvate + 0.0002 ribose-5-phosphate + 0.0282 serine + 0.0388 threonine + 0.001 tryptophan + 0.0054 tyrosine + 0.0008 UDP + 0.0088 UDP-glucose + 0.0006 UDP-glucuronate + 0.052 UDP-N-acetylglucosamine + 0.0102 UTP + 0.0088 valine → metabolite pool biomass  (cytosol)

18. Cofactors and vitamins pool for biomass reaction (HMR_10065)
   0.0345 11-cis-retinol [cytosol] + 0.0172 18-hydroxy-all-trans-retinoate [cytosol] + 0.0172 18-hydroxy-all-trans-retinoate [endoplasmic reticulum] + 0.0172 24-oxo-1alpha,23,25-trihydroxyvitamin D3 [cytosol] + 0.0172 24-oxo-1alpha,23,25-trihydroxyvitamin D3 [mitochondria] + 0.0172 25-hydroxyvitamin D3-26,23-lactone [cytosol] + 0.0172 25-hydroxyvitamin D3-26,23-lactone [mitochondria] + 0.0345 3-carboxy-alpha-chromanol [cytosol] + 0.0172 4-hydroxyvitamin A1 [cytosol] + 0.0172 4-hydroxyvitamin A1 [endoplasmic reticulum] + 0.0172 4-OH-13-cis-retinal [cytosol] + 0.0172 4-OH-13-cis-retinal [endoplasmic reticulum] + 0.0172 4-OH-retinal [cytosol] + 0.0172 4-OH-retinal [endoplasmic reticulum] + 0.0345 4-oxo-13-cis-retinoate [endoplasmic reticulum] + 0.0172 4-oxo-9-cis-retinal [cytosol] + 0.0172 4-oxo-9-cis-retinal [endoplasmic reticulum] + 0.0172 4-oxo-9-cis-retinoyl-beta-glucuronide [cytosol] + 0.0172 4-oxo-9-cis-retinoyl-beta-glucuronide [endoplasmic reticulum] + 0.0172 4-oxo-all-trans-retinoate [cytosol] + 0.0172 4-oxo-all-trans-retinoate [endoplasmic reticulum] + 0.0345 4-oxoretinol [cytosol] + 0.0345 5,8-epoxy-13-cis-retinoate [cytosol] + 0.0345 9-cis-retinol [cytosol] + 0.0345 biotin [cytosol] + 0.0345 cobamide-coenzyme [mitochondria] + 0.0345 FADH2 [cytosol] + 0.0345 gamma-CEHC-glucuronide [cytosol] + 0.0345 heme [mitochondria] + 0.0345 L-carnitine [cytosol] + 0.0345 lipoic acid [cytosol] + 0.0345 N-retinylidene-N-retinylethanolamine [cytosol] + 0.0345 pyridoxal-phosphate [cytosol] + 0.0345 riboflavin [cytosol] + 0.0345 tetrahydrobiopterin [cytosol] + 0.0345 THF [cytosol] + 0.0345 thiamin-PP [cytosol] + 0.0345 ubiquinol [mitochondria] → cofactor pool biomass [cytosol]